CDP-diacylglycerol biosynthesis in Ligilactobacillus hayakitensis DSM 18933 = JCM 14209

Class: Phospholipid metabolism. Proteins placed by automatic annotation (unreviewed entries).

Sub-pathway: CDP-diacylglycerol from sn-glycerol 3-phosphate
Step 3 of 3: phosphatidate cytidylyltransferase (EC 2.7.7.41). Genes: FC40_GL000592 (A0A0R1WLU8)
  a 1,2-diacyl-sn-glycero-3-phosphate + CTP + H(+) = a CDP-1,2-diacyl-sn-glycerol + diphosphate [RHEA:16229]
